Pathway: Glyoxylate and dicarboxylate metabolism - Tatumella citrea
KEGG pathway tci00630
Organism: Tatumella citrea (Prokaryotes > Bacteria > Enterobacteria > Tatumella)
The steps and any description are KEGG's general ones. This genome's genes are matched to them by orthology.
Class: Metabolism > Carbohydrate metabolism

Reactions
* Acetyl-CoA => Acetoacetyl-CoA. 2 Acetyl-CoA <=> CoA + Acetoacetyl-CoA (R00238, EC 2.3.1.9). Catalysed by acetyl-CoA C-acetyltransferase: A7K98_09525.
* 2-Phosphoglycolate => Glycolate. 2-Phosphoglycolate + H2O <=> Glycolate + Orthophosphate (R01334, EC 3.1.3.18). Catalysed by phosphoglycolate phosphatase: A7K98_00400.
* Hydrogen peroxide => Oxygen. 2 Hydrogen peroxide <=> Oxygen + 2 H2O (R00009, EC 1.11.1.6). Catalysed by catalase: A7K98_09045.
* Glycine => L-Serine. 5,10-Methylenetetrahydrofolate + Glycine + H2O <=> Tetrahydrofolate + L-Serine (R00945, EC 2.1.2.1). Catalysed by glycine hydroxymethyltransferase: A7K98_14915.
* Hydroxypyruvate => D-Glycerate. D-Glycerate + NAD+ <=> Hydroxypyruvate + NADH + H+ (R01388, EC 1.1.1.29, 1.1.1.81). Catalysed by glycerate dehydrogenase: A7K98_16765; glyoxylate/hydroxypyruvate/2-ketogluconate reductase: A7K98_00080; glyoxylate/hydroxypyruvate reductase: A7K98_09755, A7K98_09155, A7K98_09425, A7K98_14660.
* Hydroxypyruvate => D-Glycerate. D-Glycerate + NADP+ <=> Hydroxypyruvate + NADPH + H+ (R01392, EC 1.1.1.79, 1.1.1.81). Catalysed by glyoxylate/hydroxypyruvate/2-ketogluconate reductase: A7K98_00080; glyoxylate/hydroxypyruvate reductase: A7K98_09755, A7K98_09155, A7K98_09425, A7K98_14660.
* Glycine => Ammonia. Glycine + Tetrahydrofolate + NAD+ <=> 5,10-Methylenetetrahydrofolate + Ammonia + CO2 + NADH + H+ (R01221, EC 1.4.1.27). Catalysed by glycine cleavage system P protein (glycine dehydrogenase): A7K98_04165; dihydrolipoyl dehydrogenase: A7K98_16075; glycine cleavage system T protein (aminomethyltransferase): gcvT (A7K98_04155); glycine cleavage system H protein: A7K98_04160.
* Acetyl-CoA + Oxaloacetate <=> Citrate. Citrate + CoA <=> Acetyl-CoA + H2O + Oxaloacetate (R00351, EC 2.3.3.1). Catalysed by citrate synthase: A7K98_06195.
* Citrate <=> cis-Aconitate. Citrate <=> cis-Aconitate + H2O (R01325, EC 4.2.1.3). Catalysed by aconitate hydratase: A7K98_10200; aconitate hydratase 2 / 2-methylisocitrate dehydratase: A7K98_16060.
* cis-Aconitate <=> Isocitrate. Isocitrate <=> cis-Aconitate + H2O (R01900, EC 4.2.1.3). Catalysed by aconitate hydratase: A7K98_10200; aconitate hydratase 2 / 2-methylisocitrate dehydratase: A7K98_16060.
* Glycolaldehyde <=> Glycolate. Glycolaldehyde + NAD+ + H2O <=> Glycolate + NADH + H+ (R01333, EC 1.2.1.21). Catalysed by lactaldehyde dehydrogenase / glycolaldehyde dehydrogenase: A7K98_16610.
* Glycolate <=> Glyoxylate. Glycolate + NADP+ <=> Glyoxylate + NADPH + H+ (R00465, EC 1.1.1.79). Catalysed by glyoxylate/hydroxypyruvate/2-ketogluconate reductase: A7K98_00080; glyoxylate/hydroxypyruvate reductase: A7K98_09755, A7K98_09155, A7K98_09425, A7K98_14660.
* Glycolate <=> Glyoxylate. Glycolate + NAD+ <=> Glyoxylate + NADH + H+ (R00717, EC 1.1.1.29). Catalysed by glycerate dehydrogenase: A7K98_16765.
* L-Glutamate => L-Glutamine. ATP + L-Glutamate + Ammonia <=> ADP + Orthophosphate + L-Glutamine (R00253, EC 6.3.1.2). Catalysed by glutamine synthetase: A7K98_20820.
* Hydroxypyruvate <=> 2-Hydroxy-3-oxopropanoate (R01394, EC 5.3.1.22). Catalysed by hydroxypyruvate isomerase: A7K98_09555, A7K98_03570.
* D-Glycerate => 2-Phospho-D-glycerate. D-Glycerate + ATP <=> 2-Phospho-D-glycerate + ADP (R08572, EC 2.7.1.165). Catalysed by glycerate 2-kinase: A7K98_00805; glycerate 2-kinase: A7K98_11260.
* Acetate => Acetyl-CoA. ATP + Acetate + CoA <=> AMP + Diphosphate + Acetyl-CoA (R00235, EC 6.2.1.1). Catalysed by acetyl-CoA synthetase: A7K98_17800.
* N-Formylderivatives => Formate. N-Formyl-L-glutamate + H2O <=> Formate + L-Glutamate (R00525, EC 3.5.1.68). Catalysed by N-formylglutamate deformylase: A7K98_02825.
* N-Formylderivatives => Formate. 10-Formyltetrahydrofolate + H2O <=> Formate + Tetrahydrofolate (R00944, EC 3.5.1.10). Catalysed by formyltetrahydrofolate deformylase: A7K98_10380.
* meso-Tartaric acid <=> 2-Hydroxy-3-oxosuccinate. meso-Tartaric acid + NAD+ <=> 2-Hydroxy-3-oxosuccinate + NADH + H+ (R02545, EC 1.1.1.93). Catalysed by tartrate dehydrogenase/decarboxylase / D-malate dehydrogenase: A7K98_11255.
* (R,R)-Tartaric acid <=> 2-Hydroxy-3-oxosuccinate. (R,R)-Tartaric acid + NAD+ <=> 2-Hydroxy-3-oxosuccinate + NADH + H+ (R06180, EC 1.1.1.93). Catalysed by tartrate dehydrogenase/decarboxylase / D-malate dehydrogenase: A7K98_11255.

Modules complete in this genome
* Glycine cleavage system (M00621)
